# Glycolysis / Gluconeogenesis - Sphingomonas taxi
KEGG pathway stax00010
Organism: Sphingomonas taxi (Prokaryotes > Bacteria > Alphaproteobacteria > Sphingomonas)
Projected from a reference pathway through KEGG orthologs, so not all of it need apply to this organism.
Class: Metabolism > Carbohydrate metabolism

Gluconeogenesis, oxaloacetate => fructose-6P (module M00003, complete in this genome)
1) Oxaloacetate => Phosphoenolpyruvate. ATP + Oxaloacetate <=> ADP + Phosphoenolpyruvate + CO2 (R00341, EC 4.1.1.49). Catalysed by phosphoenolpyruvate carboxykinase (ATP): MC45_02900.
2) Phosphoenolpyruvate <=> 2-Phospho-D-glycerate. 2-Phospho-D-glycerate <=> Phosphoenolpyruvate + H2O (R00658, EC 4.2.1.11). Catalysed by enolase 1/2/3: eno (MC45_06200).
3) 2-Phospho-D-glycerate <=> 3-Phospho-D-glycerate (R01518, EC 5.4.2.11). Catalysed by 2,3-bisphosphoglycerate-dependent phosphoglycerate mutase: gpmA (MC45_14020).
4) 3-Phospho-D-glycerate <=> 3-Phospho-D-glyceroyl phosphate. ATP + 3-Phospho-D-glycerate <=> ADP + 3-Phospho-D-glyceroyl phosphate (R01512, EC 2.7.2.3). Catalysed by phosphoglycerate kinase: pgk (MC45_05105).
5) 3-Phospho-D-glyceroyl phosphate <=> D-Glyceraldehyde 3-phosphate. D-Glyceraldehyde 3-phosphate + Orthophosphate + NAD+ <=> 3-Phospho-D-glyceroyl phosphate + NADH + H+ (R01061, EC 1.2.1.12). Catalysed by glyceraldehyde 3-phosphate dehydrogenase (phosphorylating): gapA (MC45_05115).
6) D-Glyceraldehyde 3-phosphate <=> Glycerone phosphate (R01015, EC 5.3.1.1). Catalysed by triosephosphate isomerase (TIM): MC45_04850.
7) Glycerone phosphate + D-Glyceraldehyde 3-phosphate <=> D-Fructose 1,6-bisphosphate. D-Fructose 1,6-bisphosphate <=> Glycerone phosphate + D-Glyceraldehyde 3-phosphate (R01068, EC 4.1.2.13). Catalysed by fructose-bisphosphate aldolase, class I: MC45_05085.
8) D-Fructose 1,6-bisphosphate => D-Fructose 6-phosphate. D-Fructose 1,6-bisphosphate + H2O <=> D-Fructose 6-phosphate + Orthophosphate (R00762, EC 3.1.3.11). Catalysed by fructose-1,6-bisphosphatase II / sedoheptulose-1,7-bisphosphatase: glpX (MC45_06950).

Pyruvate oxidation, pyruvate => acetyl-CoA (module M00307, complete in this genome)
1) Pyruvate + Thiamin diphosphate => 2-(alpha-Hydroxyethyl)thiamine diphosphate. Pyruvate + Thiamin diphosphate <=> 2-(alpha-Hydroxyethyl)thiamine diphosphate + CO2 (R00014, EC 1.2.4.1). Catalysed by pyruvate dehydrogenase E1 component subunit alpha: MC45_00710; pyruvate dehydrogenase E1 component subunit beta: MC45_00715.
2) 2-(alpha-Hydroxyethyl)thiamine diphosphate + Enzyme N6-(lipoyl)lysine <=> [Dihydrolipoyllysine-residue acetyltransferase] S-acetyldihydrolipoyllysine + Thiamin diphosphate (R03270, EC 1.2.4.1). Catalysed by pyruvate dehydrogenase E1 component subunit alpha: MC45_00710; pyruvate dehydrogenase E1 component subunit beta: MC45_00715.
3) [Dihydrolipoyllysine-residue acetyltransferase] S-acetyldihydrolipoyllysine <=> Acetyl-CoA + Enzyme N6-(dihydrolipoyl)lysine. Acetyl-CoA + Enzyme N6-(dihydrolipoyl)lysine <=> CoA + [Dihydrolipoyllysine-residue acetyltransferase] S-acetyldihydrolipoyllysine (R02569, EC 2.3.1.12). Catalysed by pyruvate dehydrogenase E2 component (dihydrolipoyllysine-residue acetyltransferase): MC45_09385.
- Alternative to steps 1-3: Pyruvate => Acetyl-CoA. Pyruvate + CoA + NAD+ <=> Acetyl-CoA + CO2 + NADH + H+ (R00209, EC 1.2.1.104). Catalysed by pyruvate dehydrogenase E1 component subunit alpha: MC45_00710; pyruvate dehydrogenase E1 component subunit beta: MC45_00715; dihydrolipoyl dehydrogenase: MC45_03500, MC45_09370; pyruvate dehydrogenase E2 component (dihydrolipoyllysine-residue acetyltransferase): MC45_09385.
4) Enzyme N6-(dihydrolipoyl)lysine <=> Enzyme N6-(lipoyl)lysine. Enzyme N6-(dihydrolipoyl)lysine + NAD+ <=> Enzyme N6-(lipoyl)lysine + NADH + H+ (R07618, EC 1.8.1.4). Catalysed by dihydrolipoyl dehydrogenase: MC45_03500, MC45_09370.

Glycolysis (Embden-Meyerhof pathway), glucose => pyruvate (module M00001, partly present)
1) alpha-D-Glucose => alpha-D-Glucose 6-phosphate. ATP + alpha-D-Glucose <=> ADP + alpha-D-Glucose 6-phosphate (R01786, EC 2.7.1.2). Catalysed by glucokinase: MC45_04320.
2) alpha-D-Glucose 6-phosphate <=> D-Fructose 6-phosphate (R13199, EC 5.3.1.9). Catalysed by glucose-6-phosphate isomerase: MC45_11185.
3) D-Fructose 6-phosphate => D-Fructose 1,6-bisphosphate. Reaction R00756 or R05805. No gene is listed for this step.
4) D-Fructose 1,6-bisphosphate <=> Glycerone phosphate + D-Glyceraldehyde 3-phosphate. Reaction R01068 (MC45_05085), as in step 7 of module M00003.
5) Glycerone phosphate <=> D-Glyceraldehyde 3-phosphate. Reaction R01015 (MC45_04850), as in step 6 of module M00003.
6) D-Glyceraldehyde 3-phosphate <=> 3-Phospho-D-glyceroyl phosphate. Reaction R01061 (gapA), as in step 5 of module M00003.
7) 3-Phospho-D-glyceroyl phosphate <=> 3-Phospho-D-glycerate. Reaction R01512 (pgk), as in step 4 of module M00003.
8) 3-Phospho-D-glycerate <=> 2-Phospho-D-glycerate. Reaction R01518 (gpmA), as in step 3 of module M00003.
9) 2-Phospho-D-glycerate <=> Phosphoenolpyruvate. Reaction R00658 (eno), as in step 2 of module M00003.
10) Phosphoenolpyruvate => Pyruvate. ATP + Pyruvate <=> ADP + Phosphoenolpyruvate (R00200, EC 2.7.1.40). Catalysed by pyruvate kinase: MC45_13810.

Further reactions
- alpha-D-Glucose <=> beta-D-Glucose (R01602, EC 5.1.3.3). Catalysed by aldose 1-epimerase: MC45_07825, MC45_06445.
- beta-D-Glucose => beta-D-Glucose 6-phosphate. ATP + beta-D-Glucose <=> ADP + beta-D-Glucose 6-phosphate (R01600, EC 2.7.1.2). Catalysed by glucokinase: MC45_04320.
- alpha-D-Glucose 6-phosphate <=> beta-D-Glucose 6-phosphate (R02739, EC 5.3.1.9). Catalysed by glucose-6-phosphate isomerase: MC45_11185.
- alpha-D-Glucose 6-phosphate <=> beta-D-Fructose 6-phosphate (R02740, EC 5.3.1.9). Catalysed by glucose-6-phosphate isomerase: MC45_11185.
- Pyruvate <=> Phosphoenolpyruvate. ATP + Pyruvate + Orthophosphate <=> AMP + Phosphoenolpyruvate + Diphosphate (R00206, EC 2.7.9.1). Catalysed by pyruvate, orthophosphate dikinase: MC45_10650.
- Acetate => Acetyl-CoA. ATP + Acetate + CoA <=> AMP + Diphosphate + Acetyl-CoA (R00235, EC 6.2.1.1). Catalysed by acetyl-CoA synthetase: MC45_03135, MC45_04570.
- Ethanol <=> Acetaldehyde. Ethanol + NAD+ <=> Acetaldehyde + NADH + H+ (R00754, EC 1.1.1.1). Catalysed by S-(hydroxymethyl)glutathione dehydrogenase / alcohol dehydrogenase: MC45_06590, MC45_05200; alcohol dehydrogenase, propanol-preferring: MC45_00085.
- D-Glucose 1-phosphate <=> alpha-D-Glucose 6-phosphate (R00959, EC 5.4.2.2). Catalysed by phosphoglucomutase: MC45_03460.

Modules complete in this genome
- Glycolysis, core module involving three-carbon compounds (M00002)
- Gluconeogenesis, oxaloacetate => fructose-6P (M00003)
- Pyruvate oxidation, pyruvate => acetyl-CoA (M00307)
